L-homocysteine biosynthesis in Streptomyces fodineus

Class: Amino-acid biosynthesis. Proteins placed by automatic annotation (unreviewed entries).

Sub-pathway: L-homocysteine from S-adenosyl-L-homocysteine
Step 1 of 1: adenosylhomocysteinase (EC 3.13.2.1). Genes: ahcY (BFF78_25360, A0A1D7YEF2)
  S-adenosyl-L-homocysteine + H2O = L-homocysteine + adenosine [RHEA:21708]
